Organism: Kribbella albertanoniae. Proteins placed by automatic annotation (unreviewed entries).

Member: assimilatory sulfite reductase (ferredoxin) (EC 1.8.7.1). Genes: nirB (E1261_17705, A0A4R4Q175)
  hydrogen sulfide + 6 oxidized [2Fe-2S]-[ferredoxin] + 3 H2O = sulfite + 6 reduced [2Fe-2S]-[ferredoxin] + 7 H(+) [RHEA:23132]

Pathway: nitrate reduction (assimilation) (nitrogen metabolism) in Kribbella albertanoniae.
